Chromatin organisation > post-translational histone modification > histone acetylation > NuA4 histone acetyltransferase complex > module shared with NuA4/SWR1 complexes > component ARP4
Zea mays, MapMan bin assignment (PLAZA 5.0)

Identifier: 12.3.1.1.5.1
Parent bin: Chromatin organisation > post-translational histone modification > histone acetylation > NuA4 histone acetyltransferase complex > module shared with NuA4/SWR1 complexes

Genes assigned to this bin (1):
- LOC100279759 (uncharacterized LOC100279759)
